Transport, Inner Membrane in Rubrivivax gelatinosus IL144 (part 2 of 2)
Subsystem of EMBL GEMs Rubrivivax gelatinosus IL144, a genome-scale metabolic model of Rubrivivax gelatinosus IL144. It holds 173 reactions and 100 genes.
The model file names no subsystems; reactions are grouped by the subsystem or pathway that their identifiers have in BiGG, VMH, KEGG or MetaCyc, so a group may be only a fragment of its pathway.

- L-Lysine [cytosol] + H+ [periplasm] => H+ [cytosol] + L-Lysine [periplasm]. L-lysine transport out via proton antiport (cytoplasm to periplasm), encoded by WP_014426967.1 or WP_014428286.1.
- 2 H+ [periplasm] + D-Malate [periplasm] => 2 H+ [cytosol] + D-Malate [cytosol]. D-Malate transport via proton symport (2 H) (periplasm), encoded by WP_014428445.1.
- 2 H+ [periplasm] + L-Malate [periplasm] => 2 H+ [cytosol] + L-Malate [cytosol]. Malate transport via proton symport (2 H) (periplasm), encoded by WP_014428445.1.
- ATP [cytosol] + H2O [cytosol] + Maltose [periplasm] => ADP [cytosol] + H+ [cytosol] + Maltose [cytosol] + Phosphate [cytosol]. Maltose transport via ABC system (periplasm) (EC 3.6.3.19), encoded by WP_014426495.1 and WP_014426496.1 and WP_014426497.1 and WP_014426498.1.
- ATP [cytosol] + H2O [cytosol] + Maltohexaose [periplasm] => ADP [cytosol] + H+ [cytosol] + Maltohexaose [cytosol] + Phosphate [cytosol]. Maltohexaose transport via ABC system (periplasm), encoded by WP_014426495.1 and WP_014426496.1 and WP_014426497.1 and WP_014426498.1.
- ATP [cytosol] + H2O [cytosol] + Maltopentaose [periplasm] => ADP [cytosol] + H+ [cytosol] + Maltopentaose [cytosol] + Phosphate [cytosol]. Maltopentaose transport via ABC system (periplasm), encoded by WP_014426495.1 and WP_014426496.1 and WP_014426497.1 and WP_014426498.1.
- ATP [cytosol] + H2O [cytosol] + Maltotriose [periplasm] => ADP [cytosol] + H+ [cytosol] + Maltotriose [cytosol] + Phosphate [cytosol]. Maltotriose transport via ABC system (periplasm) (EC 3.6.3), encoded by WP_014426495.1 and WP_014426496.1 and WP_014426497.1 and WP_014426498.1.
- ATP [cytosol] + H2O [cytosol] + Maltotetraose [periplasm] => ADP [cytosol] + H+ [cytosol] + Maltotetraose [cytosol] + Phosphate [cytosol]. Maltotetraose transport via ABC system (periplasm) (EC 3.6.3), encoded by WP_014426495.1 and WP_014426496.1 and WP_014426497.1 and WP_014426498.1.
- Methanol [periplasm] <=> Methanol [cytosol]. Methanol reversible transport via diffusion (periplasm), spontaneous (no gene).
- ATP [cytosol] + H2O [cytosol] + Methanesulfonate [periplasm] => ADP [cytosol] + H+ [cytosol] + Methanesulfonate [cytosol] + Phosphate [cytosol]. Methanesulfonate transport via ABC system (periplasm), encoded by (WP_014428735.1 and WP_014428736.1 and WP_043785317.1) or (WP_014428739.1 and WP_014428744.1 and WP_014428745.1) or (WP_014428739.1 and WP_014428744.1 and WP_014429340.1) or (WP_014428742.1 and WP_014428744.1 and WP_014428745.1).
- Potassium [cytosol] + Ammonium [periplasm] => Ammonium [cytosol] + Potassium [periplasm]. Ammonium transport out via K+ antiport (periplasm), encoded by WP_014429156.1.
- H+ [periplasm] + Nitrate [periplasm] => H+ [cytosol] + Nitrate [cytosol]. Nitrate transport in via proton symport (periplasm), no gene assigned.
- 2 H+ [periplasm] + Oxaloacetate [periplasm] => 2 H+ [cytosol] + Oxaloacetate [cytosol]. Oxaloacetate transport via proton symport 2 H  periplasm, encoded by WP_014428445.1.
- 2 H+ [periplasm] + Orotate [periplasm] => 2 H+ [cytosol] + Orotate [cytosol]. Orotate transport via proton symport (2 H) (periplasm), encoded by WP_014428445.1.
- ATP [cytosol] + H2O [cytosol] + 1,2-didodecanoyl-sn-glycerol 3-phosphate [cytosol] => ADP [cytosol] + H+ [cytosol] + Phosphate [cytosol] + 1,2-didodecanoyl-sn-glycerol 3-phosphate [periplasm]. Phosphatidate transport via ABC system (n-C12:0, periplasm), encoded by WP_014427593.1 or WP_050985409.1.
- ATP [cytosol] + H2O [cytosol] + 1,2-ditetradecanoyl-sn-glycerol 3-phosphate [cytosol] => ADP [cytosol] + H+ [cytosol] + Phosphate [cytosol] + 1,2-ditetradecanoyl-sn-glycerol 3-phosphate [periplasm]. Phosphatidate transport via ABC system (n-C14:0, periplasm), encoded by WP_014427593.1 or WP_050985409.1.
- ATP [cytosol] + H2O [cytosol] + 1,2-ditetradec-7-enoyl-sn-glycerol 3-phosphate [cytosol] => ADP [cytosol] + H+ [cytosol] + Phosphate [cytosol] + 1,2-ditetradec-7-enoyl-sn-glycerol 3-phosphate [periplasm]. Phosphatidate transport via ABC system (n-C14:1, periplasm), encoded by WP_014427593.1 or WP_050985409.1.
- ATP [cytosol] + H2O [cytosol] + 1,2-dihexadecanoyl-sn-glycerol 3-phosphate [cytosol] => ADP [cytosol] + H+ [cytosol] + Phosphate [cytosol] + 1,2-dihexadecanoyl-sn-glycerol 3-phosphate [periplasm]. Phosphatidate transport via ABC system (n-C16:0, periplasm), encoded by WP_014427593.1 or WP_050985409.1.
- ATP [cytosol] + H2O [cytosol] + 1,2-dihexadec-9-enoyl-sn-glycerol 3-phosphate [cytosol] => ADP [cytosol] + H+ [cytosol] + Phosphate [cytosol] + 1,2-dihexadec-9-enoyl-sn-glycerol 3-phosphate [periplasm]. Phosphatidate transport via ABC system (n-C16:1, periplasm), encoded by WP_014427593.1 or WP_050985409.1.
- ATP [cytosol] + H2O [cytosol] + 1,2-dioctadecanoyl-sn-glycerol 3-phosphate [cytosol] => ADP [cytosol] + H+ [cytosol] + Phosphate [cytosol] + 1,2-dioctadecanoyl-sn-glycerol 3-phosphate [periplasm]. Phosphatidate transport via ABC system (n-C18:0, periplasm), encoded by WP_014427593.1 or WP_050985409.1.
- ATP [cytosol] + H2O [cytosol] + 1,2-dioctadec-11-enoyl-sn-glycerol 3-phosphate [cytosol] => ADP [cytosol] + H+ [cytosol] + Phosphate [cytosol] + 1,2-dioctadec-11-enoyl-sn-glycerol 3-phosphate [periplasm]. Phosphatidate transport via ABC system (n-C18:1, periplasm), encoded by WP_014427593.1 or WP_050985409.1.
- Sodium [periplasm] + Phenylacetic acid [periplasm] <=> Sodium [cytosol] + Phenylacetic acid [cytosol]. Phenylacetic acid transport via sodium symport MSF, encoded by WP_014430519.1.
- ATP [cytosol] + H2O [cytosol] + Phosphatidylethanolamine (didodecanoyl, n-C12:0) [cytosol] => ADP [cytosol] + H+ [cytosol] + Phosphate [cytosol] + Phosphatidylethanolamine (didodecanoyl, n-C12:0) [periplasm]. Phosphatidylethanolamine transport via ABC system (n-C12:0, periplasm), encoded by WP_014427593.1 or WP_050985409.1.
- ATP [cytosol] + H2O [cytosol] + Phosphatidylethanolamine (ditetradecanoyl, n-C14:0) [cytosol] => ADP [cytosol] + H+ [cytosol] + Phosphate [cytosol] + Phosphatidylethanolamine (ditetradecanoyl, n-C14:0) [periplasm]. Phosphatidylethanolamine transport via ABC system (n-C14:0, periplasm), encoded by WP_014427593.1 or WP_050985409.1.
- ATP [cytosol] + H2O [cytosol] + Phosphatidylethanolamine (ditetradec-7-enoyl, n-C14:1) [cytosol] => ADP [cytosol] + H+ [cytosol] + Phosphate [cytosol] + Phosphatidylethanolamine (ditetradec-7-enoyl, n-C14:1) [periplasm]. Phosphatidylethanolamine transport via ABC system (n-C14:1, periplasm), encoded by WP_014427593.1 or WP_050985409.1.
- ATP [cytosol] + H2O [cytosol] + Phosphatidylethanolamine (dihexadecanoyl, n-C16:0) [cytosol] => ADP [cytosol] + H+ [cytosol] + Phosphate [cytosol] + Phosphatidylethanolamine (dihexadecanoyl, n-C16:0) [periplasm]. Phosphatidylethanolamine transport via ABC system (n-C16:0, periplasm), encoded by WP_014427593.1 or WP_050985409.1.
- ATP [cytosol] + H2O [cytosol] + Phosphatidylethanolamine (dihexadec-9enoyl, n-C16:1) [cytosol] => ADP [cytosol] + H+ [cytosol] + Phosphate [cytosol] + Phosphatidylethanolamine (dihexadec-9enoyl, n-C16:1) [periplasm]. Phosphatidylethanolamine transport via ABC system (n-C16:1, periplasm), encoded by WP_014427593.1 or WP_050985409.1.
- ATP [cytosol] + H2O [cytosol] + Phosphatidylethanolamine (dioctadecanoyl, n-C18:0) [cytosol] => ADP [cytosol] + H+ [cytosol] + Phosphate [cytosol] + Phosphatidylethanolamine (dioctadecanoyl, n-C18:0) [periplasm]. Phosphatidylethanolamine transport via ABC system (n-C18:0, periplasm), encoded by WP_014427593.1 or WP_050985409.1.
- ATP [cytosol] + H2O [cytosol] + Phosphatidylethanolamine (dioctadec-11-enoyl, n-C18:1) [cytosol] => ADP [cytosol] + H+ [cytosol] + Phosphate [cytosol] + Phosphatidylethanolamine (dioctadec-11-enoyl, n-C18:1) [periplasm]. Phosphatidylethanolamine transport via ABC system (n-C18:1, periplasm), encoded by WP_014427593.1 or WP_050985409.1.
- ATP [cytosol] + H2O [cytosol] + Phosphatidylglycerol (didodecanoyl, n-C12:0) [cytosol] => ADP [cytosol] + H+ [cytosol] + Phosphate [cytosol] + Phosphatidylglycerol (didodecanoyl, n-C12:0) [periplasm]. Phosphatidylglycerol transport via ABC system (n-C12:0, periplasm), encoded by WP_014427593.1 or WP_050985409.1.
- ATP [cytosol] + H2O [cytosol] + Phosphatidylglycerol (ditetradecanoyl, n-C14:0) [cytosol] => ADP [cytosol] + H+ [cytosol] + Phosphate [cytosol] + Phosphatidylglycerol (ditetradecanoyl, n-C14:0) [periplasm]. Phosphatidylglycerol transport via ABC system (n-C14:0, periplasm), encoded by WP_014427593.1 or WP_050985409.1.
- ATP [cytosol] + H2O [cytosol] + Phosphatidylglycerol (ditetradec-7-enoyl, n-C14:1) [cytosol] => ADP [cytosol] + H+ [cytosol] + Phosphate [cytosol] + Phosphatidylglycerol (ditetradec-7-enoyl, n-C14:1) [periplasm]. Phosphatidylglycerol transport via ABC system (n-C14:1, periplasm), encoded by WP_014427593.1 or WP_050985409.1.
- ATP [cytosol] + H2O [cytosol] + Phosphatidylglycerol (dihexadecanoyl, n-C16:0) [cytosol] => ADP [cytosol] + H+ [cytosol] + Phosphate [cytosol] + Phosphatidylglycerol (dihexadecanoyl, n-C16:0) [periplasm]. Phosphatidylglycerol transport via ABC system (n-C16:0, periplasm), encoded by WP_014427593.1 or WP_050985409.1.
- ATP [cytosol] + H2O [cytosol] + Phosphatidylglycerol (dihexadec-9-enoyl, n-C16:1) [cytosol] => ADP [cytosol] + H+ [cytosol] + Phosphate [cytosol] + Phosphatidylglycerol (dihexadec-9-enoyl, n-C16:1) [periplasm]. Phosphatidylglycerol transport via ABC system (n-C16:1, periplasm), encoded by WP_014427593.1 or WP_050985409.1.
- ATP [cytosol] + H2O [cytosol] + Phosphatidylglycerol (dioctadecanoyl, n-C18:0) [cytosol] => ADP [cytosol] + H+ [cytosol] + Phosphate [cytosol] + Phosphatidylglycerol (dioctadecanoyl, n-C18:0) [periplasm]. Phosphatidylglycerol transport via ABC system (n-C18:0, periplasm), encoded by WP_014427593.1 or WP_050985409.1.
- ATP [cytosol] + H2O [cytosol] + Phosphatidylglycerol (dioctadec-11-enoyl, n-C18:1) [cytosol] => ADP [cytosol] + H+ [cytosol] + Phosphate [cytosol] + Phosphatidylglycerol (dioctadec-11-enoyl, n-C18:1) [periplasm]. Phosphatidylglycerol transport via ABC system (n-C18:1, periplasm), encoded by WP_014427593.1 or WP_050985409.1.
- ATP [cytosol] + H2O [cytosol] + Phosphatidylglycerophosphate (didodecanoyl, n-C12:0) [cytosol] => ADP [cytosol] + H+ [cytosol] + Phosphate [cytosol] + Phosphatidylglycerophosphate (didodecanoyl, n-C12:0) [periplasm]. Phosphatidylglycerophosphate transport via ABC system (n-C12:0, periplasm), encoded by WP_014427593.1 or WP_050985409.1.
- ATP [cytosol] + H2O [cytosol] + Phosphatidylglycerophosphate (ditetradecanoyl, n-C14:0) [cytosol] => ADP [cytosol] + H+ [cytosol] + Phosphate [cytosol] + Phosphatidylglycerophosphate (ditetradecanoyl, n-C14:0) [periplasm]. Phosphatidylglycerophosphate transport via ABC system (n-C14:0, periplasm), encoded by WP_014427593.1 or WP_050985409.1.
- ATP [cytosol] + H2O [cytosol] + Phosphatidylglycerophosphate (ditetradec-7-enoyl, n-C14:1) [cytosol] => ADP [cytosol] + H+ [cytosol] + Phosphate [cytosol] + Phosphatidylglycerophosphate (ditetradec-7-enoyl, n-C14:1) [periplasm]. Phosphatidylglycerophosphate transport via ABC system (n-C14:1, periplasm), encoded by WP_014427593.1 or WP_050985409.1.
- ATP [cytosol] + H2O [cytosol] + Phosphatidylglycerophosphate (dihexadecanoyl, n-C16:0) [cytosol] => ADP [cytosol] + H+ [cytosol] + Phosphate [cytosol] + Phosphatidylglycerophosphate (dihexadecanoyl, n-C16:0) [periplasm]. Phosphatidylglycerophosphate transport via ABC system (n-C16:0, periplasm), encoded by WP_014427593.1 or WP_050985409.1.
- ATP [cytosol] + H2O [cytosol] + Phosphatidylglycerophosphate (dihexadec-9-enoyl, n-C16:1) [cytosol] => ADP [cytosol] + H+ [cytosol] + Phosphate [cytosol] + Phosphatidylglycerophosphate (dihexadec-9-enoyl, n-C16:1) [periplasm]. Phosphatidylglycerophosphate transport via ABC system (n-C16:1, periplasm), encoded by WP_014427593.1 or WP_050985409.1.
- ATP [cytosol] + H2O [cytosol] + Phosphatidylglycerophosphate (dioctadecanoyl, n-C18:0) [cytosol] => ADP [cytosol] + H+ [cytosol] + Phosphate [cytosol] + Phosphatidylglycerophosphate (dioctadecanoyl, n-C18:0) [periplasm]. Phosphatidylglycerophosphate transport via ABC system (n-C18:0, periplasm), encoded by WP_014427593.1 or WP_050985409.1.
- ATP [cytosol] + H2O [cytosol] + Phosphatidylglycerophosphate (dioctadec-11-enoyl, n-C18:1) [cytosol] => ADP [cytosol] + H+ [cytosol] + Phosphate [cytosol] + Phosphatidylglycerophosphate (dioctadec-11-enoyl, n-C18:1) [periplasm]. Phosphatidylglycerophosphate transport via ABC system (n-C18:1, periplasm), encoded by WP_014427593.1 or WP_050985409.1.
- H2O [cytosol] + Diphosphate [cytosol] => 2 Phosphate [cytosol] + H+ [periplasm]. Inorganic diphosphatase (one proton translocation) (periplasm) (EC 3.6.1.1), encoded by WP_014429018.1.
- H+ [periplasm] + Propionate (n-C3:0) [periplasm] => H+ [cytosol] + Propionate (n-C3:0) [cytosol]. H+/Propionate symporter (periplasm), encoded by WP_014428922.1.
- Sodium [periplasm] + Propionate (n-C3:0) [periplasm] => Sodium [cytosol] + Propionate (n-C3:0) [cytosol]. Na+/Propionate symporter (periplasm), encoded by WP_014428922.1.
- H+ [periplasm] + Phenylpropanoate [periplasm] <=> H+ [cytosol] + Phenylpropanoate [cytosol]. 3-phenylpropionate transport via proton symport, reversible (periplasm), encoded by WP_014427794.1.
- ATP [cytosol] + H2O [cytosol] + L-Prolinylglycine [periplasm] => ADP [cytosol] + H+ [cytosol] + Phosphate [cytosol] + L-Prolinylglycine [cytosol]. L-Prolinylglycine (Pro-Gly) transport via ABC system (periplasm), encoded by WP_014427312.1 and WP_014427313.1 and WP_014427314.1 and WP_014427315.1 and WP_014427316.1.
- H+ [periplasm] + L-Proline [periplasm] <=> H+ [cytosol] + L-Proline [cytosol]. L-proline reversible transport via proton symport (periplasm), encoded by WP_014430515.1.
- ATP [cytosol] + H2O [cytosol] + Putrescine [periplasm] => ADP [cytosol] + H+ [cytosol] + Phosphate [cytosol] + Putrescine [cytosol]. Putrescine transport via ABC system (periplasm) (EC 3.6.3.31), encoded by (WP_014426270.1 and WP_014428829.1 and WP_014428831.1 and WP_043784069.1) or (WP_014428827.1 and WP_014428829.1 and WP_014428831.1 and WP_043784069.1) or (WP_014428828.1 and WP_014428829.1 and WP_014428831.1 and WP_043784069.1) or (WP_014429692.1 and WP_014429693.1 and WP_014429694.1 and WP_014429695.1).
- H+ [periplasm] + Pyruvate [periplasm] <=> H+ [cytosol] + Pyruvate [cytosol]. Pyruvate reversible transport via proton symport (periplasm), encoded by WP_014428922.1.
- Sodium [periplasm] + Pyruvate [periplasm] => Sodium [cytosol] + Pyruvate [cytosol]. Pyruvate transport via sodium symport, encoded by WP_014428922.1.
- ATP [cytosol] + H2O [cytosol] + D-Ribose [periplasm] => ADP [cytosol] + H+ [cytosol] + Phosphate [cytosol] + D-Ribose [cytosol]. D-ribose transport via ABC system (periplasm) (EC 3.6.3.17), encoded by WP_014427972.1 and WP_014427976.1 and WP_014427977.1 and WP_081487607.1.
- ATP [cytosol] + H2O [cytosol] + Salmochelin-S4 [cytosol] => ADP [cytosol] + H+ [cytosol] + Phosphate [cytosol] + Salmochelin-S4 [periplasm]. Salmochelin S4 transport via ABC system periplasm, encoded by WP_014427479.1.
- H+ [periplasm] + L-Serine [periplasm] <=> H+ [cytosol] + L-Serine [cytosol]. L-serine reversible transport via proton symport (periplasm), encoded by WP_014426929.1.
- ATP [cytosol] + H2O [cytosol] + Sulfite [periplasm] => ADP [cytosol] + H+ [cytosol] + Phosphate [cytosol] + Sulfite [cytosol]. Sulfite transport via ABC system (periplasm), encoded by WP_014430801.1 and WP_014430802.1 and WP_014430803.1 and WP_014430804.1.
- ATP [cytosol] + H2O [cytosol] + Spermidine [periplasm] => ADP [cytosol] + H+ [cytosol] + Phosphate [cytosol] + Spermidine [cytosol]. Spermidine transport via ABC system (periplasm) (EC 3.6.3.31), encoded by WP_014429692.1 and WP_014429693.1 and WP_014429694.1 and WP_014429695.1.
- ATP [cytosol] + H2O [cytosol] + Sulfoacetate [periplasm] => ADP [cytosol] + H+ [cytosol] + Phosphate [cytosol] + Sulfoacetate [cytosol]. Sulfoacetate transport via ABC system (periplasm), encoded by (WP_014428739.1 and WP_014428744.1 and WP_014428745.1) or (WP_014428739.1 and WP_014428744.1 and WP_014429340.1).
- ATP [cytosol] + H2O [cytosol] + Taurine [periplasm] => ADP [cytosol] + H+ [cytosol] + Phosphate [cytosol] + Taurine [cytosol]. Taurine transport via ABC system (periplasm) (EC 3.6.3.36), encoded by (WP_014428735.1 and WP_014428736.1 and WP_043785317.1) or (WP_014428742.1 and WP_014428744.1 and WP_014428745.1).
- ATP [cytosol] + H2O [cytosol] + L-Threonine [periplasm] => ADP [cytosol] + H+ [cytosol] + Phosphate [cytosol] + L-Threonine [cytosol]. L-threonine transport via ABC system (periplasm), encoded by (WP_014426535.1 and WP_014429606.1 and WP_014429607.1 and WP_014429608.1 and WP_050985499.1) or (WP_014429605.1 and WP_014429606.1 and WP_014429607.1 and WP_014429608.1 and WP_050985499.1).
- Toluene [periplasm] <=> Toluene [cytosol]. Toluene transport via diffusion, no gene assigned.
- H+ [periplasm] + 4-Hydroxybenzoate [periplasm] <=> 4-Hydroxybenzoate [cytosol] + H+ [cytosol]. UHBZ1t LPAREN pp RPAREN, no gene assigned.
- H+ [periplasm] + Uracil [periplasm] => H+ [cytosol] + Uracil [cytosol]. Uracil transport in via proton symport (periplasm), encoded by WP_014426360.1.
- H+ [periplasm] + Uridine [periplasm] <=> H+ [cytosol] + Uridine [cytosol]. Uridine transport in via proton symport (periplasm), no gene assigned.
- ATP [cytosol] + H2O [cytosol] + L-Valine [periplasm] => ADP [cytosol] + H+ [cytosol] + Phosphate [cytosol] + L-Valine [cytosol]. L-valine transport via ABC system (periplasm), encoded by (WP_014426535.1 and WP_014426991.1 and WP_014429607.1 and WP_014429608.1 and WP_050985499.1) or (WP_014426535.1 and WP_014429606.1 and WP_014429607.1 and WP_014429608.1 and WP_050985499.1) or (WP_014426989.1 and WP_014426990.1 and WP_014429605.1 and WP_014429606.1 and WP_014430510.1) or (WP_014429605.1 and WP_014429606.1 and WP_014429607.1 and WP_014429608.1 and WP_050985499.1).
- ATP [cytosol] + H2O [cytosol] + L-Arginine [periplasm] => ADP [cytosol] + L-Arginine [cytosol] + H+ [cytosol] + Phosphate [cytosol]. L-arginine transport via ABC system (periplasm) (EC 3.6.3.21), no gene assigned.
- L-Arginine [cytosol] + H+ [periplasm] => H+ [cytosol] + L-Arginine [periplasm]. L-arginine transport out via proton antiport (cytoplasm to periplasm), encoded by WP_014426967.1.
- H+ [periplasm] + Arsenate [periplasm] <=> Arsenate [cytosol] + H+ [cytosol]. Arsenate reversible transport via symport (periplasm), encoded by WP_014427555.1.
- Arsenate [cytosol] + Sodium [periplasm] => Sodium [cytosol] + Arsenate [periplasm]. Arsenate transporter via sodium antiport (periplasm), encoded by WP_014428281.1.
- ATP [cytosol] + H2O [cytosol] + Chromate [periplasm] => ADP [cytosol] + H+ [cytosol] + Phosphate [cytosol] + Chromate [cytosol]. Chromate transport via ABC system (periplasm), encoded by WP_014430801.1 and WP_014430802.1 and WP_014430803.1 and WP_014430804.1.
- H+ [periplasm] + Chromate [cytosol] => H+ [cytosol] + Chromate [periplasm]. Chromate transport out via proton antiport (cytoplasm to periplasm), encoded by WP_014428443.1 and WP_014430445.1.
- Formate [periplasm] + H+ [periplasm] => Formate [cytosol] + H+ [cytosol]. Formate transport via proton symport (uptake only, periplasm), encoded by WP_014427958.1.
- Formate [cytosol] => Formate [periplasm]. Formate transport via diffusion (cytoplasm to periplasm), encoded by WP_014427958.1.
- Formate [cytosol] + Oxalate [periplasm] <=> Oxalate [cytosol] + Formate [periplasm]. Oxalate:Formate antiporter (periplasm), encoded by WP_014429864.1.
- ATP [cytosol] + Reduced glutathione [cytosol] + H2O [cytosol] => ADP [cytosol] + H+ [cytosol] + Phosphate [cytosol] + Reduced glutathione [periplasm]. Glutathione export via ABC system (cytoplasm to periplasm), no gene assigned.
- ATP [cytosol] + H2O [cytosol] + Reduced glutathione [periplasm] => ADP [cytosol] + Reduced glutathione [cytosol] + H+ [cytosol] + Phosphate [cytosol]. Reduced glutathione via ABC system (periplasm), encoded by (WP_014426415.1 and WP_014426420.1 and WP_014427026.1 and WP_014430863.1) or (WP_014426415.1 and WP_014427026.1 and WP_014429881.1 and WP_014430863.1).
- H+ [cytosol] + Indole [cytosol] => H+ [periplasm] + Indole [periplasm]. Indole transport via proton symport, irreversible (periplasm), encoded by WP_014427850.1 or (WP_014427850.1 and WP_014427851.1) or (WP_014427850.1 and WP_014427851.1 and WP_014429704.1).
- H+ [periplasm] + Indole [periplasm] <=> H+ [cytosol] + Indole [cytosol]. Indole transport via proton symport, reversible (periplasm), no gene assigned.
- 2 H+ [periplasm] + Succinate [periplasm] => 2 H+ [cytosol] + Succinate [cytosol]. Succinate transport via proton symport (2 H) (periplasm), encoded by WP_014428445.1.
- Succinate [cytosol] + H+ [periplasm] => H+ [cytosol] + Succinate [periplasm]. Succinate transport out via proton antiport (periplasm), no gene assigned.